Cytoskeleton organisation > microtubular network > microtubule Tubulin heterodimer formation > Augmin gamma-Tubulin Ring Complex recruiting complex > accessory component EDE1
Eragrostis curvula, MapMan bin assignment (PLAZA 5.0)

Identifier: 20.1.2.2.9
Parent bin: Cytoskeleton organisation > microtubular network > microtubule Tubulin heterodimer formation > Augmin gamma-Tubulin Ring Complex recruiting complex

Genes assigned to this bin (2):
- EJB05_44681
- EJB05_56395
